Tyrosine metabolism - Alternaria alternata
KEGG pathway aalt00350
Organism: Alternaria alternata (Eukaryotes > Fungi > Ascomycetes > Dothideomycetes)
Derived from the reference map by orthology, which does not show that the pathway is active here.
Class: Metabolism > Amino acid metabolism

## Tyrosine degradation, tyrosine => homogentisate (module M00044, complete in this genome)
(1) L-Tyrosine => 3-(4-Hydroxyphenyl)pyruvate. L-Tyrosine + 2-Oxoglutarate <=> 3-(4-Hydroxyphenyl)pyruvate + L-Glutamate (R00734, EC 2.6.1.1, 2.6.1.5, 2.6.1.57, 2.6.1.9). Catalysed by histidinol-phosphate aminotransferase: CC77DRAFT_1031893, CC77DRAFT_1061284; aromatic amino acid aminotransferase I / 2-aminoadipate transaminase: CC77DRAFT_1049425; aspartate aminotransferase, cytoplasmic: CC77DRAFT_629950; aspartate aminotransferase, mitochondrial: CC77DRAFT_1066078. Alternatively: L-Tyrosine + H2O + Oxygen <=> 3-(4-Hydroxyphenyl)pyruvate + Ammonia + Hydrogen peroxide (R00729, EC 1.4.3.2). Catalysed by L-amino-acid oxidase: CC77DRAFT_1022276.
(2) 3-(4-Hydroxyphenyl)pyruvate => Homogentisate. 3-(4-Hydroxyphenyl)pyruvate + Oxygen <=> Homogentisate + CO2 (R02521, EC 1.13.11.27). Catalysed by 4-hydroxyphenylpyruvate dioxygenase: CC77DRAFT_950966.
(3) Homogentisate => 4-Maleylacetoacetate. Homogentisate + Oxygen <=> 4-Maleylacetoacetate (R02519, EC 1.13.11.5). Catalysed by homogentisate 1,2-dioxygenase: CC77DRAFT_1043610, CC77DRAFT_1067544, CC77DRAFT_932428.
(4) 4-Maleylacetoacetate <=> 4-Fumarylacetoacetate (R03181, EC 5.2.1.2). Catalysed by maleylacetoacetate isomerase: CC77DRAFT_973265.
(5) 4-Fumarylacetoacetate => Acetoacetate + Fumarate. Acetoacetate + Fumarate <=> 4-Fumarylacetoacetate + H2O (R01364, EC 3.7.1.2). Catalysed by fumarylacetoacetase: CC77DRAFT_1019048, CC77DRAFT_59262.

## Catecholamine biosynthesis, tyrosine => dopamine => noradrenaline => adrenaline (module M00042, partly present)
(1) L-Tyrosine => 3,4-Dihydroxy-L-phenylalanine. L-Tyrosine + Oxygen <=> 3,4-Dihydroxy-L-phenylalanine + H2O (R00731, EC 1.14.18.1). Catalysed by tyrosinase: CC77DRAFT_1007936, CC77DRAFT_1012626, CC77DRAFT_1029770, CC77DRAFT_1031012, CC77DRAFT_1032431, CC77DRAFT_1032694, CC77DRAFT_1037436, CC77DRAFT_1040043, CC77DRAFT_1057474, CC77DRAFT_1060154, CC77DRAFT_1062991, CC77DRAFT_108295, CC77DRAFT_1099203, CC77DRAFT_17420, CC77DRAFT_28637, CC77DRAFT_333754, CC77DRAFT_935643, CC77DRAFT_935744, CC77DRAFT_946375, CC77DRAFT_978718, CC77DRAFT_980510, CC77DRAFT_992059.
(2) 3,4-Dihydroxy-L-phenylalanine => Dopamine. 3,4-Dihydroxy-L-phenylalanine <=> Dopamine + CO2 (R02080, EC 4.1.1.28). Catalysed by aromatic-L-amino-acid/L-tryptophan decarboxylase: CC77DRAFT_122142.
(3) Dopamine => L-Noradrenaline. Reaction R02535. No gene is listed for this step.
(4) L-Noradrenaline => L-Adrenaline. Reaction R02533. No gene is listed for this step.

## Further reactions
3,4-Dihydroxyphenylacetate => Homovanillate. S-Adenosyl-L-methionine + 3,4-Dihydroxyphenylacetate <=> S-Adenosyl-L-homocysteine + Homovanillate (R03304, EC 2.1.1.6). Catalysed by catechol O-methyltransferase: CC77DRAFT_950113.
5,6-Dihydroxyindole => Indole-5,6-quinone. 2 5,6-Dihydroxyindole + Oxygen <=> 2 Indole-5,6-quinone + 2 H2O (R04884, EC 1.14.18.1). Catalysed by tyrosinase: CC77DRAFT_1007936, CC77DRAFT_1012626, CC77DRAFT_1029770, CC77DRAFT_1031012, CC77DRAFT_1032431, CC77DRAFT_1032694, CC77DRAFT_1037436, CC77DRAFT_1040043, CC77DRAFT_1057474, CC77DRAFT_1060154, CC77DRAFT_1062991, CC77DRAFT_108295, CC77DRAFT_1099203, CC77DRAFT_17420, CC77DRAFT_28637, CC77DRAFT_333754, CC77DRAFT_935643, CC77DRAFT_935744, CC77DRAFT_946375, CC77DRAFT_978718, CC77DRAFT_980510, CC77DRAFT_992059.
L-Tyrosine => Tyramine. L-Tyrosine <=> Tyramine + CO2 (R00736, EC 4.1.1.28). Catalysed by aromatic-L-amino-acid/L-tryptophan decarboxylase: CC77DRAFT_122142.
Tyramine => 4-Hydroxyphenylacetaldehyde. Tyramine + H2O + Oxygen <=> 4-Hydroxyphenylacetaldehyde + Ammonia + Hydrogen peroxide (R02382, EC 1.4.3.21, 1.4.3.4). Catalysed by monoamine oxidase: CC77DRAFT_1001224, CC77DRAFT_1021419, CC77DRAFT_1099830; primary-amine oxidase: CC77DRAFT_1030936, CC77DRAFT_1045072, CC77DRAFT_1098264, CC77DRAFT_132947, CC77DRAFT_359116, CC77DRAFT_938622.
2,5-Dihydroxybenzoate => Maleylpyruvate. 2,5-Dihydroxybenzoate + Oxygen <=> Maleylpyruvate (R02656, EC 1.13.11.4). Catalysed by gentisate 1,2-dioxygenase: CC77DRAFT_1003130.
3-Fumarylpyruvate => Pyruvate + Fumarate. 3-Fumarylpyruvate + H2O <=> Fumarate + Pyruvate (R01085, EC 3.7.1.5). Catalysed by acylpyruvate hydrolase: CC77DRAFT_1024420.
L-Tyrosine => Dopaquinone. 3,4-Dihydroxy-L-phenylalanine + L-Tyrosine + Oxygen <=> Dopaquinone + 3,4-Dihydroxy-L-phenylalanine + H2O (R02078, EC 1.14.18.1). Catalysed by tyrosinase: CC77DRAFT_1007936, CC77DRAFT_1012626, CC77DRAFT_1029770, CC77DRAFT_1031012, CC77DRAFT_1032431, CC77DRAFT_1032694, CC77DRAFT_1037436, CC77DRAFT_1040043, CC77DRAFT_1057474, CC77DRAFT_1060154, CC77DRAFT_1062991, CC77DRAFT_108295, CC77DRAFT_1099203, CC77DRAFT_17420, CC77DRAFT_28637, CC77DRAFT_333754, CC77DRAFT_935643, CC77DRAFT_935744, CC77DRAFT_946375, CC77DRAFT_978718, CC77DRAFT_980510, CC77DRAFT_992059.
2,4-Dihydroxyhept-2-enedioate => Succinate semialdehyde. Succinate semialdehyde + Pyruvate <=> 2,4-Dihydroxyhept-2-enedioate (R01647, EC 4.1.2.52). Catalysed by 4-hydroxy-2-oxoheptanedioate aldolase: CC77DRAFT_1014804, CC77DRAFT_976821.
Succinate semialdehyde => Succinate. Succinate semialdehyde + NAD+ + H2O <=> Succinate + NADH + H+ (R00713, EC 1.2.1.16). Catalysed by succinate-semialdehyde dehydrogenase / glutarate-semialdehyde dehydrogenase: CC77DRAFT_1056386.
Succinate semialdehyde => Succinate. Succinate semialdehyde + NADP+ + H2O <=> Succinate + NADPH + H+ (R00714, EC 1.2.1.16, 1.2.1.79). Catalysed by succinate-semialdehyde dehydrogenase / glutarate-semialdehyde dehydrogenase: CC77DRAFT_1056386.
Dopamine => 3,4-Dihydroxyphenylacetaldehyde. Dopamine + H2O + Oxygen <=> 3,4-Dihydroxyphenylacetaldehyde + Ammonia + Hydrogen peroxide (R04300, EC 1.4.3.21, 1.4.3.4). Catalysed by monoamine oxidase: CC77DRAFT_1001224, CC77DRAFT_1021419, CC77DRAFT_1099830; primary-amine oxidase: CC77DRAFT_1030936, CC77DRAFT_1045072, CC77DRAFT_1098264, CC77DRAFT_132947, CC77DRAFT_359116, CC77DRAFT_938622.
Dopamine => 3-Methoxytyramine. S-Adenosyl-L-methionine + Dopamine <=> S-Adenosyl-L-homocysteine + 3-Methoxytyramine (R04301, EC 2.1.1.6). Catalysed by catechol O-methyltransferase: CC77DRAFT_950113.
3-Methoxytyramine => 3-Methoxy-4-hydroxyphenylacetaldehyde. 3-Methoxytyramine + H2O + Oxygen <=> 3-Methoxy-4-hydroxyphenylacetaldehyde + Hydrogen peroxide + Ammonia (R04890, EC 1.4.3.4). Catalysed by monoamine oxidase: CC77DRAFT_1001224, CC77DRAFT_1021419, CC77DRAFT_1099830.
L-Noradrenaline => 3,4-Dihydroxymandelaldehyde. L-Noradrenaline + H2O + Oxygen <=> 3,4-Dihydroxymandelaldehyde + Ammonia + Hydrogen peroxide (R02532, EC 1.4.3.4). Catalysed by monoamine oxidase: CC77DRAFT_1001224, CC77DRAFT_1021419, CC77DRAFT_1099830.
3,4-Dihydroxymandelate <=> 3-Methoxy-4-hydroxymandelate. S-Adenosyl-L-methionine + 3,4-Dihydroxymandelate <=> S-Adenosyl-L-homocysteine + 3-Methoxy-4-hydroxymandelate (R04887, EC 2.1.1.6). Catalysed by catechol O-methyltransferase: CC77DRAFT_950113.
L-Noradrenaline => L-Normetanephrine. S-Adenosyl-L-methionine + L-Noradrenaline <=> S-Adenosyl-L-homocysteine + L-Normetanephrine (R02534, EC 2.1.1.6). Catalysed by catechol O-methyltransferase: CC77DRAFT_950113.
L-Normetanephrine => 3-Methoxy-4-hydroxyphenylglycolaldehyde. L-Normetanephrine + H2O + Oxygen <=> 3-Methoxy-4-hydroxyphenylglycolaldehyde + Ammonia + Hydrogen peroxide (R04893, EC 1.4.3.4). Catalysed by monoamine oxidase: CC77DRAFT_1001224, CC77DRAFT_1021419, CC77DRAFT_1099830.
L-Adrenaline => 3,4-Dihydroxymandelaldehyde. L-Adrenaline + H2O + Oxygen <=> 3,4-Dihydroxymandelaldehyde + Methylamine + Hydrogen peroxide (R02919, EC 1.4.3.4). Catalysed by monoamine oxidase: CC77DRAFT_1001224, CC77DRAFT_1021419, CC77DRAFT_1099830.
L-Adrenaline => L-Metanephrine. S-Adenosyl-L-methionine + L-Adrenaline <=> S-Adenosyl-L-homocysteine + L-Metanephrine (R02920, EC 2.1.1.6). Catalysed by catechol O-methyltransferase: CC77DRAFT_950113.
L-Metanephrine => 3-Methoxy-4-hydroxyphenylglycolaldehyde. L-Metanephrine + H2O + Oxygen <=> 3-Methoxy-4-hydroxyphenylglycolaldehyde + Hydrogen peroxide + Methylamine (R04894, EC 1.4.3.4). Catalysed by monoamine oxidase: CC77DRAFT_1001224, CC77DRAFT_1021419, CC77DRAFT_1099830.
3,4-Dihydroxyphenylethyleneglycol <=> 3,4-Dihydroxymandelaldehyde. 3,4-Dihydroxyphenylethyleneglycol + NAD+ <=> 3,4-Dihydroxymandelaldehyde + NADH + H+ (R04880, EC 1.1.1.1). Catalysed by S-(hydroxymethyl)glutathione dehydrogenase / alcohol dehydrogenase: CC77DRAFT_1023456; alcohol dehydrogenase, propanol-preferring: CC77DRAFT_1004828, CC77DRAFT_1015359, CC77DRAFT_1049514, CC77DRAFT_1056166, CC77DRAFT_1061011, CC77DRAFT_121834, CC77DRAFT_936871.
3,4-Dihydroxyphenylethyleneglycol => 3-Methoxy-4-hydroxyphenylethyleneglycol. S-Adenosyl-L-methionine + 3,4-Dihydroxyphenylethyleneglycol <=> S-Adenosyl-L-homocysteine + 3-Methoxy-4-hydroxyphenylethyleneglycol (R04881, EC 2.1.1.6). Catalysed by catechol O-methyltransferase: CC77DRAFT_950113.

## Modules complete in this genome
Tyrosine degradation, tyrosine => homogentisate (M00044)
